Peptidyl-diphthamide biosynthesis in Taenia asiatica

Class: Protein modification. Proteins placed by automatic annotation (unreviewed entries).

Member: diphthine--ammonia ligase (EC 6.3.1.14). Genes: TASK_LOCUS3373 (A0A158R791)
  diphthine-[translation elongation factor 2] + NH4(+) + ATP = diphthamide-[translation elongation factor 2] + AMP + diphosphate + H(+) [RHEA:19753]
Member: 2-(3-amino-3-carboxypropyl)histidine synthase (EC 2.5.1.108). Genes: TASK_LOCUS5256 (A0A0R3W579)
  L-histidyl-[translation elongation factor 2] + S-adenosyl-L-methionine = 2-[(3S)-amino-3-carboxypropyl]-L-histidyl-[translation elongation factor 2] + S-methyl-5'-thioadenosine + H(+) [RHEA:36783]
Member: diphthine methyl ester synthase (EC 2.1.1.314). Genes: TASK_LOCUS8884 (A0A0R3WDN3)
  2-[(3S)-amino-3-carboxypropyl]-L-histidyl-[translation elongation factor 2] + 4 S-adenosyl-L-methionine = diphthine methyl ester-[translation elongation factor 2] + 4 S-adenosyl-L-homocysteine + 3 H(+) [RHEA:42652]
Other members. Genes: TASK_LOCUS9057 (A0A0R3WE34)
